A KEGG organism pathway
Organism: Anoxybacter fermentans (Prokaryotes > Bacteria > Clostridia > Anoxybacter)
Derived from the reference map by orthology, which does not show that the pathway is active here.
Only part of this genome's gene assignments is listed here.

Reaction sequence 1 (genes listed for only part of it):
Step 1: D-Galactose => alpha-D-Galactose. Reaction R10619.
Step 2: alpha-D-Galactose => alpha-D-Galactose 1-phosphate. Reaction R01092.
Step 3: alpha-D-Galactose 1-phosphate + UDP-glucose <=> UDP-alpha-D-galactose + D-Glucose 1-phosphate. UDP-glucose + alpha-D-Galactose 1-phosphate <=> D-Glucose 1-phosphate + UDP-alpha-D-galactose (R00955, EC 2.7.7.12). Catalysed by UDPglucose--hexose-1-phosphate uridylyltransferase: BBF96_05245.
Step 4: UDP-alpha-D-galactose <=> UDP-glucose. UDP-glucose <=> UDP-alpha-D-galactose (R00291, EC 5.1.3.2). Catalysed by UDP-glucose 4-epimerase: BBF96_11270.

Further reactions:
* D-Tagatose 6-phosphate <=> D-Tagatose 1,6-bisphosphate. D-Tagatose 6-phosphate + ATP <=> D-Tagatose 1,6-bisphosphate + ADP (R03236, EC 2.7.1.11). Catalysed by 6-phosphofructokinase 1: BBF96_15315.
* D-Tagatose 6-phosphate <=> D-Tagatose 1,6-bisphosphate. CTP + D-Tagatose 6-phosphate <=> CDP + D-Tagatose 1,6-bisphosphate (R03237, EC 2.7.1.11). Catalysed by 6-phosphofructokinase 1: BBF96_15315.
* D-Tagatose 6-phosphate <=> D-Tagatose 1,6-bisphosphate. UTP + D-Tagatose 6-phosphate <=> UDP + D-Tagatose 1,6-bisphosphate (R03238, EC 2.7.1.11). Catalysed by 6-phosphofructokinase 1: BBF96_15315.
* D-Tagatose 6-phosphate <=> D-Tagatose 1,6-bisphosphate. ITP + D-Tagatose 6-phosphate <=> IDP + D-Tagatose 1,6-bisphosphate (R03239, EC 2.7.1.11). Catalysed by 6-phosphofructokinase 1: BBF96_15315.
* alpha-D-Glucose <=> alpha-D-Glucose 6-phosphate. ATP + alpha-D-Glucose <=> ADP + alpha-D-Glucose 6-phosphate (R01786, EC 2.7.1.2). Catalysed by glucokinase: BBF96_01805.
* Galactan => D-Galactose. Galactan + H2O <=> D-Galactose + Galactan (R01105, EC 3.2.1.23). Catalysed by beta-galactosidase: BBF96_10410.
* Sucrose => D-Glucose + D-Fructose. Sucrose + H2O <=> D-Fructose + D-Glucose (R00801, EC 3.2.1.20). Catalysed by alpha-glucosidase: BBF96_13950.
* D-Glucose 1-phosphate <=> UDP-glucose. UTP + D-Glucose 1-phosphate <=> Diphosphate + UDP-glucose (R00289, EC 2.7.7.9). Catalysed by UTP--glucose-1-phosphate uridylyltransferase: BBF96_11405.
* D-Glucose 1-phosphate <=> alpha-D-Glucose 6-phosphate (R00959, EC 5.4.2.2). Catalysed by phosphoglucomutase: BBF96_11235.

The pathway described above: Galactose metabolism - Anoxybacter fermentans
KEGG pathway aft00052
Class: Metabolism > Carbohydrate metabolism
